Organism: Beta vulgaris subsp. vulgaris
Source: MapMan bin assignment (MapMan store resource 534)

Genes assigned to this bin (2):
- bv9_203150_oifo
- bv_000900_iwkj

MapMan bin: Secondary metabolism > phenolics > flavonoid biosynthesis > isoflavonoids > 2-hydroxyisoflavanone dehydratase
Identifier: 9.2.2.9.2
Parent bin: Secondary metabolism > phenolics > flavonoid biosynthesis > isoflavonoids
